A KEGG organism pathway
Organism: Microbispora hainanensis (Prokaryotes > Bacteria > Actinomycetota > Microbispora)
The steps and any description are KEGG's general ones. This genome's genes are matched to them by orthology.

Reactions:
  (S)-DNPA <=> 6-Deoxydihydrokalafungin (R06695). Catalysed by enoyl reductase: OHB01_17140.
  7,9,12-Octaketide intermediate 3 => Octaketide bicyclic intermediate. 7,9,12-Octaketide intermediate 3 <=> Octaketide bicyclic intermediate + H2O (R09305, EC 4.-.-.-). Catalysed by cyclase: OHB01_18950.

The pathway described above: Biosynthesis of type II polyketide products - Microbispora hainanensis
KEGG pathway mhai01057
Class: Metabolism > Metabolism of terpenoids and polyketides
